One subsystem of AGORA2 Eggerthella lenta DSM 11767, a genome-scale metabolic model of Eggerthella lenta DSM 11767, version 2.01: 109 reactions and 134 genes.

- 2-Oxobutanoate [extracellular space] + H+ [extracellular space] ⇌ 2-Oxobutanoate [cytosol] + H+ [cytosol]. 2-Oxobutanoate transport via proton symport, reversible, no gene assigned.
- Acetate [extracellular space] ⇌ Acetate [cytosol]. acetate transporter, no gene assigned.
- Adenosine [extracellular space] + H+ [extracellular space] ⇌ Adenosine [cytosol] + H+ [cytosol]. Adenosine Transport Cnt3, no gene assigned.
- Adenosylcobalamin [extracellular space] + ATP [cytosol] + H2O [cytosol] → Adenosylcobalamin [cytosol] + ADP [cytosol] + H+ [cytosol] + phosphate [cytosol]. Adenosylcobalamin transport via ABC system, encoded by unknown gene and (Eggerthella_lenta_DSM11767.CDS.2031_CDS or Eggerthella_lenta_DSM11767.CDS.3450 or Eggerthella_lenta_DSM11767.CDS.3450_CDS or Eggerthella_lenta_DSM11767.CDS.2031) and unknown gene.
- L-alanyl-L-aspartate [extracellular space] + ATP [cytosol] + H2O [cytosol] → ADP [cytosol] + L-alanyl-L-aspartate [cytosol] + H+ [cytosol] + phosphate [cytosol]. L-alanyl-L-aspartate transport via ABC system, encoded by (Eggerthella_lenta_DSM11767.CDS.1276 or Eggerthella_lenta_DSM11767.CDS.1276_CDS or Eggerthella_lenta_DSM11767.CDS.948_CDS or Eggerthella_lenta_DSM11767.CDS.948) or (Eggerthella_lenta_DSM11767.CDS.950 or Eggerthella_lenta_DSM11767.CDS.950_CDS) or (Eggerthella_lenta_DSM11767.CDS.949_CDS or Eggerthella_lenta_DSM11767.CDS.949) or (Eggerthella_lenta_DSM11767.CDS.3076 or Eggerthella_lenta_DSM11767.CDS.3076_CDS) or (Eggerthella_lenta_DSM11767.CDS.952 or Eggerthella_lenta_DSM11767.CDS.952_CDS).
- L-alanyl-L-glutamine [extracellular space] + ATP [cytosol] + H2O [cytosol] → ADP [cytosol] + L-alanyl-L-glutamine [cytosol] + H+ [cytosol] + phosphate [cytosol]. L-alanyl-L-glutamine transport via ABC system, encoded by (Eggerthella_lenta_DSM11767.CDS.1276 or Eggerthella_lenta_DSM11767.CDS.948 or Eggerthella_lenta_DSM11767.CDS.1276_CDS or Eggerthella_lenta_DSM11767.CDS.948_CDS) or (Eggerthella_lenta_DSM11767.CDS.950_CDS or Eggerthella_lenta_DSM11767.CDS.950) or (Eggerthella_lenta_DSM11767.CDS.949 or Eggerthella_lenta_DSM11767.CDS.949_CDS) or (Eggerthella_lenta_DSM11767.CDS.3076 or Eggerthella_lenta_DSM11767.CDS.3076_CDS) or (Eggerthella_lenta_DSM11767.CDS.952_CDS or Eggerthella_lenta_DSM11767.CDS.952).
- L-alanyl-L-glutamate [extracellular space] + ATP [cytosol] + H2O [cytosol] → ADP [cytosol] + L-alanyl-L-glutamate [cytosol] + H+ [cytosol] + phosphate [cytosol]. L-alanyl-L-glutamate transport via ABC system, encoded by (Eggerthella_lenta_DSM11767.CDS.1276 or Eggerthella_lenta_DSM11767.CDS.1276_CDS or Eggerthella_lenta_DSM11767.CDS.948_CDS or Eggerthella_lenta_DSM11767.CDS.948) or (Eggerthella_lenta_DSM11767.CDS.950_CDS or Eggerthella_lenta_DSM11767.CDS.950) or (Eggerthella_lenta_DSM11767.CDS.949 or Eggerthella_lenta_DSM11767.CDS.949_CDS) or (Eggerthella_lenta_DSM11767.CDS.3076 or Eggerthella_lenta_DSM11767.CDS.3076_CDS) or (Eggerthella_lenta_DSM11767.CDS.952_CDS or Eggerthella_lenta_DSM11767.CDS.952).
- L-alanylglycine [extracellular space] + ATP [cytosol] + H2O [cytosol] → ADP [cytosol] + L-alanylglycine [cytosol] + H+ [cytosol] + phosphate [cytosol]. L-alanylglycine transport via ABC system, encoded by (Eggerthella_lenta_DSM11767.CDS.1276 or Eggerthella_lenta_DSM11767.CDS.948_CDS or Eggerthella_lenta_DSM11767.CDS.1276_CDS or Eggerthella_lenta_DSM11767.CDS.948) or (Eggerthella_lenta_DSM11767.CDS.950 or Eggerthella_lenta_DSM11767.CDS.950_CDS) or (Eggerthella_lenta_DSM11767.CDS.949 or Eggerthella_lenta_DSM11767.CDS.949_CDS) or (Eggerthella_lenta_DSM11767.CDS.3076_CDS or Eggerthella_lenta_DSM11767.CDS.3076) or (Eggerthella_lenta_DSM11767.CDS.952 or Eggerthella_lenta_DSM11767.CDS.952_CDS).
- L-alanyl-L-histidine [extracellular space] + ATP [cytosol] + H2O [cytosol] → ADP [cytosol] + L-alanyl-L-histidine [cytosol] + H+ [cytosol] + phosphate [cytosol]. L-alanyl-L-histidine transport via ABC system, encoded by (Eggerthella_lenta_DSM11767.CDS.948 or Eggerthella_lenta_DSM11767.CDS.1276_CDS or Eggerthella_lenta_DSM11767.CDS.948_CDS or Eggerthella_lenta_DSM11767.CDS.1276) or (Eggerthella_lenta_DSM11767.CDS.950 or Eggerthella_lenta_DSM11767.CDS.950_CDS) or (Eggerthella_lenta_DSM11767.CDS.949 or Eggerthella_lenta_DSM11767.CDS.949_CDS) or (Eggerthella_lenta_DSM11767.CDS.3076_CDS or Eggerthella_lenta_DSM11767.CDS.3076) or (Eggerthella_lenta_DSM11767.CDS.952 or Eggerthella_lenta_DSM11767.CDS.952_CDS).
- L-alanyl-L-leucine [extracellular space] + ATP [cytosol] + H2O [cytosol] → ADP [cytosol] + L-alanyl-L-leucine [cytosol] + H+ [cytosol] + phosphate [cytosol]. L-alanyl-L-leucine transport via ABC system, encoded by (Eggerthella_lenta_DSM11767.CDS.948_CDS or Eggerthella_lenta_DSM11767.CDS.1276_CDS or Eggerthella_lenta_DSM11767.CDS.948 or Eggerthella_lenta_DSM11767.CDS.1276) or (Eggerthella_lenta_DSM11767.CDS.950_CDS or Eggerthella_lenta_DSM11767.CDS.950) or (Eggerthella_lenta_DSM11767.CDS.949 or Eggerthella_lenta_DSM11767.CDS.949_CDS) or (Eggerthella_lenta_DSM11767.CDS.3076_CDS or Eggerthella_lenta_DSM11767.CDS.3076) or (Eggerthella_lenta_DSM11767.CDS.952 or Eggerthella_lenta_DSM11767.CDS.952_CDS).
- L-alanyl-L-threonine [extracellular space] + ATP [cytosol] + H2O [cytosol] → ADP [cytosol] + L-alanyl-L-threonine [cytosol] + H+ [cytosol] + phosphate [cytosol]. L-alanyl-L-threonine transport via ABC system, encoded by (Eggerthella_lenta_DSM11767.CDS.1276_CDS or Eggerthella_lenta_DSM11767.CDS.948_CDS or Eggerthella_lenta_DSM11767.CDS.948 or Eggerthella_lenta_DSM11767.CDS.1276) or (Eggerthella_lenta_DSM11767.CDS.950_CDS or Eggerthella_lenta_DSM11767.CDS.950) or (Eggerthella_lenta_DSM11767.CDS.949 or Eggerthella_lenta_DSM11767.CDS.949_CDS) or (Eggerthella_lenta_DSM11767.CDS.3076 or Eggerthella_lenta_DSM11767.CDS.3076_CDS) or (Eggerthella_lenta_DSM11767.CDS.952 or Eggerthella_lenta_DSM11767.CDS.952_CDS).
- L-alanine [extracellular space] + H+ [extracellular space] ⇌ L-alanine [cytosol] + H+ [cytosol]. L-Alanine Reversible Transport via Proton Symport, no gene assigned.
- Allantoin [extracellular space] + H+ [extracellular space] ⇌ Allantoin [cytosol] + H+ [cytosol]. Allatoin transport in via proton symport, encoded by Eggerthella_lenta_DSM11767.CDS.2875 or Eggerthella_lenta_DSM11767.CDS.413_CDS or Eggerthella_lenta_DSM11767.CDS.413 or Eggerthella_lenta_DSM11767.CDS.2875_CDS.
- L-arginine [extracellular space] + H+ [extracellular space] → L-arginine [cytosol] + H+ [cytosol]. L arginine transport in via proton symport, no gene assigned.
- L-arginine [extracellular space] + Ornithine [cytosol] ⇌ L-arginine [cytosol] + Ornithine [extracellular space]. Y+Lat2 Utilized Transport, encoded by Eggerthella_lenta_DSM11767.CDS.1175_CDS or Eggerthella_lenta_DSM11767.CDS.626_CDS or Eggerthella_lenta_DSM11767.CDS.1715_CDS or Eggerthella_lenta_DSM11767.CDS.2351 or Eggerthella_lenta_DSM11767.CDS.3205 or Eggerthella_lenta_DSM11767.CDS.2761 or Eggerthella_lenta_DSM11767.CDS.1175 or Eggerthella_lenta_DSM11767.CDS.2304 or Eggerthella_lenta_DSM11767.CDS.229 or Eggerthella_lenta_DSM11767.CDS.3205_CDS or Eggerthella_lenta_DSM11767.CDS.229_CDS or Eggerthella_lenta_DSM11767.CDS.2304_CDS or Eggerthella_lenta_DSM11767.CDS.1715 or Eggerthella_lenta_DSM11767.CDS.626 or Eggerthella_lenta_DSM11767.CDS.2351_CDS or Eggerthella_lenta_DSM11767.CDS.2761_CDS.
- L-asparagine [extracellular space] + H+ [extracellular space] ⇌ L-asparagine [cytosol] + H+ [cytosol]. L-asparagine reversible transport via proton symport, no gene assigned.
- arsenite [extracellular space] ⇌ arsenite [cytosol]. arsenite transport via diffusion, encoded by Eggerthella_lenta_DSM11767.CDS.3436_CDS or Eggerthella_lenta_DSM11767.CDS.3436.
- arsenate [extracellular space] ⇌ arsenate [cytosol]. Arsenate transport via permease, encoded by Eggerthella_lenta_DSM11767.CDS.3436_CDS or Eggerthella_lenta_DSM11767.CDS.3436.
- ATP [cytosol] + Biotin [extracellular space] + H2O [cytosol] → ADP [cytosol] + Biotin [cytosol] + H+ [cytosol] + phosphate [cytosol]. Biotin transport via ABC system, encoded by Eggerthella_lenta_DSM11767.CDS.1749 or Eggerthella_lenta_DSM11767.CDS.1749_CDS.
- Benzamide [extracellular space] + H+ [extracellular space] ⇌ Benzamide [cytosol] + H+ [cytosol]. Benzamide transport via proton symport, no gene assigned.
- benzoate [cytosol] → benzoate [extracellular space]. beta-glucuronidase reaction product export Benzoate, no gene assigned.
- calcium(2+) [extracellular space] + H+ [cytosol] → calcium(2+) [cytosol] + H+ [extracellular space]. Calcium transport via proton antiport, irreversible, no gene assigned.
- ATP [cytosol] + Cob(I)alamin [extracellular space] + H2O [cytosol] → ADP [cytosol] + Cob(I)alamin [cytosol] + H+ [cytosol] + phosphate [cytosol]. Cob(1)alamin transport via ABC system (EC 3.6.3.33), encoded by unknown gene and (Eggerthella_lenta_DSM11767.CDS.2031_CDS or Eggerthella_lenta_DSM11767.CDS.3450 or Eggerthella_lenta_DSM11767.CDS.2031 or Eggerthella_lenta_DSM11767.CDS.3450_CDS) and unknown genes.
- ATP [cytosol] + Cob(II)alamin [extracellular space] + H2O [cytosol] → ADP [cytosol] + Cob(II)alamin [cytosol] + H+ [cytosol] + phosphate [cytosol]. Cob(II)alamin transport via ABC system, encoded by unknown gene and (Eggerthella_lenta_DSM11767.CDS.3450 or Eggerthella_lenta_DSM11767.CDS.3450_CDS or Eggerthella_lenta_DSM11767.CDS.2031 or Eggerthella_lenta_DSM11767.CDS.2031_CDS) and unknown gene.
- ATP [cytosol] + Cadmium [cytosol] + H2O [cytosol] → ADP [cytosol] + Cadmium [extracellular space] + H+ [cytosol] + phosphate [cytosol]. cadmium transport out via ABC system (EC 3.6.3.3, 3.6.3.46), encoded by Eggerthella_lenta_DSM11767.CDS.2055_CDS or Eggerthella_lenta_DSM11767.CDS.199_CDS or Eggerthella_lenta_DSM11767.CDS.881 or Eggerthella_lenta_DSM11767.CDS.199 or Eggerthella_lenta_DSM11767.CDS.210_CDS or Eggerthella_lenta_DSM11767.CDS.881_CDS or Eggerthella_lenta_DSM11767.CDS.2055 or Eggerthella_lenta_DSM11767.CDS.210.
- ATP [cytosol] + L-cysteinylglycine [extracellular space] + H2O [cytosol] → ADP [cytosol] + L-cysteinylglycine [cytosol] + H+ [cytosol] + phosphate [cytosol]. L-cysteinylglycine transport via ABC system, encoded by (Eggerthella_lenta_DSM11767.CDS.948_CDS or Eggerthella_lenta_DSM11767.CDS.1276_CDS or Eggerthella_lenta_DSM11767.CDS.948 or Eggerthella_lenta_DSM11767.CDS.1276) or (Eggerthella_lenta_DSM11767.CDS.950 or Eggerthella_lenta_DSM11767.CDS.950_CDS) or (Eggerthella_lenta_DSM11767.CDS.949_CDS or Eggerthella_lenta_DSM11767.CDS.949) or (Eggerthella_lenta_DSM11767.CDS.3076_CDS or Eggerthella_lenta_DSM11767.CDS.3076) or (Eggerthella_lenta_DSM11767.CDS.952 or Eggerthella_lenta_DSM11767.CDS.952_CDS).
- ATP [cytosol] + Choline [extracellular space] + H2O [cytosol] → ADP [cytosol] + Choline [cytosol] + H+ [cytosol] + phosphate [cytosol]. choline transport via ABC system, encoded by unknown genes and (Eggerthella_lenta_DSM11767.CDS.2491_CDS or Eggerthella_lenta_DSM11767.CDS.2491).
- ATP [cytosol] + Choline sulfate [extracellular space] + H2O [cytosol] → ADP [cytosol] + Choline sulfate [cytosol] + H+ [cytosol] + phosphate [cytosol]. Choline ABC transport, encoded by unknown genes and (Eggerthella_lenta_DSM11767.CDS.2491 or Eggerthella_lenta_DSM11767.CDS.2491_CDS).
- CO2 [extracellular space] ⇌ CO2 [cytosol]. CO2 Transporter via Diffusion, no gene assigned.
- Co2+ [cytosol] ⇌ Co2+ [extracellular space]. cobalt transport in/out via permease (no H+), encoded by Eggerthella_lenta_DSM11767.CDS.1857_CDS or Eggerthella_lenta_DSM11767.CDS.1857.
- ATP [cytosol] + L-Carnitine [extracellular space] + H2O [cytosol] → ADP [cytosol] + L-Carnitine [cytosol] + H+ [cytosol] + phosphate [cytosol]. L-carnitine transport via ABC system, encoded by unknown gene and (Eggerthella_lenta_DSM11767.CDS.2491 or Eggerthella_lenta_DSM11767.CDS.2491_CDS) and unknown genes.
- cytosine [extracellular space] + H+ [extracellular space] → cytosine [cytosol] + H+ [cytosol]. cytosine transport in via proton symport, encoded by Eggerthella_lenta_DSM11767.CDS.2875 or Eggerthella_lenta_DSM11767.CDS.2875_CDS or Eggerthella_lenta_DSM11767.CDS.413_CDS or Eggerthella_lenta_DSM11767.CDS.413.
- meso-2,6-Diaminoheptanedioate [extracellular space] + ATP [cytosol] + H2O [cytosol] → meso-2,6-Diaminoheptanedioate [cytosol] + ADP [cytosol] + H+ [cytosol] + phosphate [cytosol]. M-diaminopimelic acid ABC transport, no gene assigned.
- Digitoxin [extracellular space] + H+ [extracellular space] ⇌ Digitoxin [cytosol] + H+ [cytosol]. Digitoxin transport in via proton symport reversible, no gene assigned.
- Digoxin [extracellular space] + H+ [extracellular space] ⇌ Digoxin [cytosol] + H+ [cytosol]. Digoxin transport in via proton symport reversible, no gene assigned.
- 20,22-Dihydrodigitoxin [extracellular space] + H+ [extracellular space] ⇌ 20,22-Dihydrodigitoxin [cytosol] + H+ [cytosol]. 20,22-Dihydrodigitoxin transport in via proton symport reversible, no gene assigned.
- Dihydrodigoxin [extracellular space] + H+ [extracellular space] ⇌ Dihydrodigoxin [cytosol] + H+ [cytosol]. Dihydrodigoxin transport in via proton symport reversible, no gene assigned.
- Dopamine [extracellular space] + H+ [extracellular space] ⇌ Dopamine [cytosol] + H+ [cytosol]. Dopa Transport by Ent4, no gene assigned.
- ATP [cytosol] + Fe2+ [extracellular space] + H2O [cytosol] → ADP [cytosol] + Fe2+ [cytosol] + H+ [cytosol] + phosphate [cytosol]. iron (II) transport via ABC system, encoded by Eggerthella_lenta_DSM11767.CDS.1582_CDS or Eggerthella_lenta_DSM11767.CDS.859 or Eggerthella_lenta_DSM11767.CDS.859_CDS or Eggerthella_lenta_DSM11767.CDS.2170 or Eggerthella_lenta_DSM11767.CDS.2170_CDS or Eggerthella_lenta_DSM11767.CDS.1582.
- ATP [cytosol] + Fe3+ [extracellular space] + H2O [cytosol] → ADP [cytosol] + Fe3+ [cytosol] + H+ [cytosol] + phosphate [cytosol]. iron (III) transport via ABC system (EC 3.6.3.30), no gene assigned.
- Folate [extracellular space] + H+ [extracellular space] ⇌ Folate [cytosol] + H+ [cytosol]. Folate Transport via Proton Symport, no gene assigned.
- Formate [extracellular space] + H+ [extracellular space] ⇌ Formate [cytosol] + H+ [cytosol]. formate transport in via proton symport, encoded by Eggerthella_lenta_DSM11767.CDS.1347_CDS or Eggerthella_lenta_DSM11767.CDS.1347.
- Fumarate [extracellular space] + H+ [extracellular space] → Fumarate [cytosol] + H+ [cytosol]. fumarate irreversible transport via symport, no gene assigned.
- ATP [cytosol] + L-glutamine [extracellular space] + H2O [cytosol] → ADP [cytosol] + L-glutamine [cytosol] + H+ [cytosol] + phosphate [cytosol]. L-glutamine transport via ABC system (EC 3.6.3.21), encoded by unknown genes and (Eggerthella_lenta_DSM11767.CDS.2889 or Eggerthella_lenta_DSM11767.CDS.2889_CDS).
- 4-Aminobutanoate [cytosol] + L-glutamate [extracellular space] ⇌ 4-Aminobutanoate [extracellular space] + L-glutamate [cytosol]. 4-aminobutyrate/glutamate antiport, encoded by Eggerthella_lenta_DSM11767.CDS.3197 or Eggerthella_lenta_DSM11767.CDS.3197_CDS.
- ATP [cytosol] + Glycyl-L-asparagine [extracellular space] + H2O [cytosol] → ADP [cytosol] + Glycyl-L-asparagine [cytosol] + H+ [cytosol] + phosphate [cytosol]. Glycyl-L-asparagine transport via ABC system, encoded by (Eggerthella_lenta_DSM11767.CDS.948 or Eggerthella_lenta_DSM11767.CDS.1276_CDS or Eggerthella_lenta_DSM11767.CDS.948_CDS or Eggerthella_lenta_DSM11767.CDS.1276) or (Eggerthella_lenta_DSM11767.CDS.950 or Eggerthella_lenta_DSM11767.CDS.950_CDS) or (Eggerthella_lenta_DSM11767.CDS.949_CDS or Eggerthella_lenta_DSM11767.CDS.949) or (Eggerthella_lenta_DSM11767.CDS.3076_CDS or Eggerthella_lenta_DSM11767.CDS.3076) or (Eggerthella_lenta_DSM11767.CDS.952 or Eggerthella_lenta_DSM11767.CDS.952_CDS).
- ATP [cytosol] + Glycyl-L-aspartate [extracellular space] + H2O [cytosol] → ADP [cytosol] + Glycyl-L-aspartate [cytosol] + H+ [cytosol] + phosphate [cytosol]. Glycyl-L-aspartate transport via ABC system, encoded by (Eggerthella_lenta_DSM11767.CDS.948_CDS or Eggerthella_lenta_DSM11767.CDS.1276_CDS or Eggerthella_lenta_DSM11767.CDS.948 or Eggerthella_lenta_DSM11767.CDS.1276) or (Eggerthella_lenta_DSM11767.CDS.950 or Eggerthella_lenta_DSM11767.CDS.950_CDS) or (Eggerthella_lenta_DSM11767.CDS.949 or Eggerthella_lenta_DSM11767.CDS.949_CDS) or (Eggerthella_lenta_DSM11767.CDS.3076 or Eggerthella_lenta_DSM11767.CDS.3076_CDS) or (Eggerthella_lenta_DSM11767.CDS.952 or Eggerthella_lenta_DSM11767.CDS.952_CDS).
- ATP [cytosol] + Glycerol 3-phosphate [extracellular space] + H2O [cytosol] → ADP [cytosol] + Glycerol 3-phosphate [cytosol] + H+ [cytosol] + phosphate [cytosol]. sn-Glycerol 3-phosphate transport via ABC system (EC 3.6.3.20), encoded by Eggerthella_lenta_DSM11767.CDS.3163_CDS or Eggerthella_lenta_DSM11767.CDS.3163.
- ATP [cytosol] + Gly-Cys [extracellular space] + H2O [cytosol] → ADP [cytosol] + Gly-Cys [cytosol] + H+ [cytosol] + phosphate [cytosol]. Gly-Cys ABC transporter, encoded by (Eggerthella_lenta_DSM11767.CDS.948 or Eggerthella_lenta_DSM11767.CDS.948_CDS or Eggerthella_lenta_DSM11767.CDS.1276_CDS or Eggerthella_lenta_DSM11767.CDS.1276) or (Eggerthella_lenta_DSM11767.CDS.950_CDS or Eggerthella_lenta_DSM11767.CDS.950) or (Eggerthella_lenta_DSM11767.CDS.949 or Eggerthella_lenta_DSM11767.CDS.949_CDS) or (Eggerthella_lenta_DSM11767.CDS.3076 or Eggerthella_lenta_DSM11767.CDS.3076_CDS) or (Eggerthella_lenta_DSM11767.CDS.952 or Eggerthella_lenta_DSM11767.CDS.952_CDS).
- ATP [cytosol] + Glycyl-L-glutamine [extracellular space] + H2O [cytosol] → ADP [cytosol] + Glycyl-L-glutamine [cytosol] + H+ [cytosol] + phosphate [cytosol]. Glycyl-L-glutamine transport via ABC system, encoded by (Eggerthella_lenta_DSM11767.CDS.1276 or Eggerthella_lenta_DSM11767.CDS.948 or Eggerthella_lenta_DSM11767.CDS.948_CDS or Eggerthella_lenta_DSM11767.CDS.1276_CDS) or (Eggerthella_lenta_DSM11767.CDS.950_CDS or Eggerthella_lenta_DSM11767.CDS.950) or (Eggerthella_lenta_DSM11767.CDS.949 or Eggerthella_lenta_DSM11767.CDS.949_CDS) or (Eggerthella_lenta_DSM11767.CDS.3076_CDS or Eggerthella_lenta_DSM11767.CDS.3076) or (Eggerthella_lenta_DSM11767.CDS.952_CDS or Eggerthella_lenta_DSM11767.CDS.952).
- ATP [cytosol] + Glycyl-L-glutamate [extracellular space] + H2O [cytosol] → ADP [cytosol] + Glycyl-L-glutamate [cytosol] + H+ [cytosol] + phosphate [cytosol]. Glycyl-L-glutamate transport via ABC system, encoded by (Eggerthella_lenta_DSM11767.CDS.1276_CDS or Eggerthella_lenta_DSM11767.CDS.948_CDS or Eggerthella_lenta_DSM11767.CDS.948 or Eggerthella_lenta_DSM11767.CDS.1276) or (Eggerthella_lenta_DSM11767.CDS.950 or Eggerthella_lenta_DSM11767.CDS.950_CDS) or (Eggerthella_lenta_DSM11767.CDS.949_CDS or Eggerthella_lenta_DSM11767.CDS.949) or (Eggerthella_lenta_DSM11767.CDS.3076_CDS or Eggerthella_lenta_DSM11767.CDS.3076) or (Eggerthella_lenta_DSM11767.CDS.952_CDS or Eggerthella_lenta_DSM11767.CDS.952).
- Glycylleucine [extracellular space] + H+ [extracellular space] → Glycylleucine [cytosol] + H+ [cytosol]. Transport of Glycylleucine by the Apical Pept1 Amino Acid Transporters, encoded by (Eggerthella_lenta_DSM11767.CDS.1276 or Eggerthella_lenta_DSM11767.CDS.948 or Eggerthella_lenta_DSM11767.CDS.1276_CDS or Eggerthella_lenta_DSM11767.CDS.948_CDS) or (Eggerthella_lenta_DSM11767.CDS.950 or Eggerthella_lenta_DSM11767.CDS.950_CDS) or (Eggerthella_lenta_DSM11767.CDS.949 or Eggerthella_lenta_DSM11767.CDS.949_CDS) or (Eggerthella_lenta_DSM11767.CDS.3076_CDS or Eggerthella_lenta_DSM11767.CDS.3076) or (Eggerthella_lenta_DSM11767.CDS.952 or Eggerthella_lenta_DSM11767.CDS.952_CDS).
- ATP [cytosol] + Glycyl-L-methionine [extracellular space] + H2O [cytosol] → ADP [cytosol] + Glycyl-L-methionine [cytosol] + H+ [cytosol] + phosphate [cytosol]. Glycyl-L-methionine transport via ABC system, encoded by (Eggerthella_lenta_DSM11767.CDS.1276_CDS or Eggerthella_lenta_DSM11767.CDS.948_CDS or Eggerthella_lenta_DSM11767.CDS.948 or Eggerthella_lenta_DSM11767.CDS.1276) or (Eggerthella_lenta_DSM11767.CDS.950 or Eggerthella_lenta_DSM11767.CDS.950_CDS) or (Eggerthella_lenta_DSM11767.CDS.949 or Eggerthella_lenta_DSM11767.CDS.949_CDS) or (Eggerthella_lenta_DSM11767.CDS.3076_CDS or Eggerthella_lenta_DSM11767.CDS.3076) or (Eggerthella_lenta_DSM11767.CDS.952_CDS or Eggerthella_lenta_DSM11767.CDS.952).
- ATP [cytosol] + Glycylphenylalanine [extracellular space] + H2O [cytosol] → ADP [cytosol] + Glycylphenylalanine [cytosol] + H+ [cytosol] + phosphate [cytosol]. Glycyl-L-phenylalanine transport via ABC system, encoded by (Eggerthella_lenta_DSM11767.CDS.1276 or Eggerthella_lenta_DSM11767.CDS.948 or Eggerthella_lenta_DSM11767.CDS.1276_CDS or Eggerthella_lenta_DSM11767.CDS.948_CDS) or (Eggerthella_lenta_DSM11767.CDS.950 or Eggerthella_lenta_DSM11767.CDS.950_CDS) or (Eggerthella_lenta_DSM11767.CDS.949_CDS or Eggerthella_lenta_DSM11767.CDS.949) or (Eggerthella_lenta_DSM11767.CDS.3076 or Eggerthella_lenta_DSM11767.CDS.3076_CDS) or (Eggerthella_lenta_DSM11767.CDS.952 or Eggerthella_lenta_DSM11767.CDS.952_CDS).
- ATP [cytosol] + Glycylproline [extracellular space] + H2O [cytosol] → ADP [cytosol] + Glycylproline [cytosol] + H+ [cytosol] + phosphate [cytosol]. Glycyl-L-proline transport via ABC system, encoded by (Eggerthella_lenta_DSM11767.CDS.1276_CDS or Eggerthella_lenta_DSM11767.CDS.948_CDS or Eggerthella_lenta_DSM11767.CDS.948 or Eggerthella_lenta_DSM11767.CDS.1276) or (Eggerthella_lenta_DSM11767.CDS.950 or Eggerthella_lenta_DSM11767.CDS.950_CDS) or (Eggerthella_lenta_DSM11767.CDS.949_CDS or Eggerthella_lenta_DSM11767.CDS.949) or (Eggerthella_lenta_DSM11767.CDS.3076 or Eggerthella_lenta_DSM11767.CDS.3076_CDS) or (Eggerthella_lenta_DSM11767.CDS.952_CDS or Eggerthella_lenta_DSM11767.CDS.952).
- ATP [cytosol] + Glycyl-L-tyrosine [extracellular space] + H2O [cytosol] → ADP [cytosol] + Glycyl-L-tyrosine [cytosol] + H+ [cytosol] + phosphate [cytosol]. Glycyl-L-tyrosine transport via ABC system, encoded by (Eggerthella_lenta_DSM11767.CDS.948 or Eggerthella_lenta_DSM11767.CDS.1276_CDS or Eggerthella_lenta_DSM11767.CDS.948_CDS or Eggerthella_lenta_DSM11767.CDS.1276) or (Eggerthella_lenta_DSM11767.CDS.950 or Eggerthella_lenta_DSM11767.CDS.950_CDS) or (Eggerthella_lenta_DSM11767.CDS.949 or Eggerthella_lenta_DSM11767.CDS.949_CDS) or (Eggerthella_lenta_DSM11767.CDS.3076 or Eggerthella_lenta_DSM11767.CDS.3076_CDS) or (Eggerthella_lenta_DSM11767.CDS.952 or Eggerthella_lenta_DSM11767.CDS.952_CDS).
- H2O [extracellular space] ⇌ H2O [cytosol]. H2O Transport via Diffusion, no gene assigned.
- Hydrogen [cytosol] ⇌ Hydrogen [extracellular space]. hydrogen transport, no gene assigned.
- ATP [cytosol] + H2O [cytosol] + Protoheme [extracellular space] → ADP [cytosol] + H+ [cytosol] + Protoheme [cytosol] + phosphate [cytosol]. Heme transport via ABC system (EC 3.6.3.41), no gene assigned.
- ATP [cytosol] + H2O [cytosol] + Hg2+ [cytosol] → ADP [cytosol] + H+ [cytosol] + Hg2+ [extracellular space] + phosphate [cytosol]. Mercury (Hg+2) ABC transporter, encoded by Eggerthella_lenta_DSM11767.CDS.881 or Eggerthella_lenta_DSM11767.CDS.199_CDS or Eggerthella_lenta_DSM11767.CDS.2055_CDS or Eggerthella_lenta_DSM11767.CDS.881_CDS or Eggerthella_lenta_DSM11767.CDS.210_CDS or Eggerthella_lenta_DSM11767.CDS.199 or Eggerthella_lenta_DSM11767.CDS.210 or Eggerthella_lenta_DSM11767.CDS.2055.
- Hypoxanthine [extracellular space] ⇌ Hypoxanthine [cytosol]. Hypoxanthine Transport, encoded by Eggerthella_lenta_DSM11767.CDS.2281_CDS or Eggerthella_lenta_DSM11767.CDS.2281.
- H+ [extracellular space] + L-isoleucine [extracellular space] ⇌ H+ [cytosol] + L-isoleucine [cytosol]. L-isoleucine reversible transport via proton symport, encoded by Eggerthella_lenta_DSM11767.CDS.147 or Eggerthella_lenta_DSM11767.CDS.147_CDS.
- H+ [extracellular space] + L-leucine [extracellular space] ⇌ H+ [cytosol] + L-leucine [cytosol]. L-leucine reversible transport via proton symport, encoded by Eggerthella_lenta_DSM11767.CDS.147 or Eggerthella_lenta_DSM11767.CDS.147_CDS.
- H+ [extracellular space] + L-lactate [extracellular space] ⇌ H+ [cytosol] + L-lactate [cytosol]. L-Lactate Reversible Transport via Proton Symport, no gene assigned.
- ATP [cytosol] + H2O [cytosol] + L-methionyl-L-alanine [extracellular space] → ADP [cytosol] + H+ [cytosol] + L-methionyl-L-alanine [cytosol] + phosphate [cytosol]. L-methionyl-L-alanine transport via ABC system, encoded by (Eggerthella_lenta_DSM11767.CDS.1276 or Eggerthella_lenta_DSM11767.CDS.948 or Eggerthella_lenta_DSM11767.CDS.948_CDS or Eggerthella_lenta_DSM11767.CDS.1276_CDS) or (Eggerthella_lenta_DSM11767.CDS.950_CDS or Eggerthella_lenta_DSM11767.CDS.950) or (Eggerthella_lenta_DSM11767.CDS.949 or Eggerthella_lenta_DSM11767.CDS.949_CDS) or (Eggerthella_lenta_DSM11767.CDS.3076 or Eggerthella_lenta_DSM11767.CDS.3076_CDS) or (Eggerthella_lenta_DSM11767.CDS.952_CDS or Eggerthella_lenta_DSM11767.CDS.952).
- ATP [cytosol] + H2O [cytosol] + D-Methionine [extracellular space] → ADP [cytosol] + H+ [cytosol] + D-Methionine [cytosol] + phosphate [cytosol]. D-methionine transport via ABC system, encoded by (Eggerthella_lenta_DSM11767.CDS.1545_CDS or Eggerthella_lenta_DSM11767.CDS.1545) and unknown gene and (Eggerthella_lenta_DSM11767.CDS.1547 or Eggerthella_lenta_DSM11767.CDS.1547_CDS).
- ATP [cytosol] + H2O [cytosol] + L-Methionine Sulfoxide [extracellular space] → ADP [cytosol] + H+ [cytosol] + L-Methionine Sulfoxide [cytosol] + phosphate [cytosol]. L-methionine S-oxide transport via ABC system, encoded by unknown gene and (Eggerthella_lenta_DSM11767.CDS.1547 or Eggerthella_lenta_DSM11767.CDS.1547_CDS) and (Eggerthella_lenta_DSM11767.CDS.1545_CDS or Eggerthella_lenta_DSM11767.CDS.1545).
- ATP [cytosol] + H2O [cytosol] + L-methionine-R-sulfoxide [extracellular space] → ADP [cytosol] + H+ [cytosol] + L-methionine-R-sulfoxide [cytosol] + phosphate [cytosol]. L-methionine R-oxide transport via ABC system, encoded by (Eggerthella_lenta_DSM11767.CDS.1545 or Eggerthella_lenta_DSM11767.CDS.1545_CDS) and unknown gene and (Eggerthella_lenta_DSM11767.CDS.1547_CDS or Eggerthella_lenta_DSM11767.CDS.1547).
- ATP [cytosol] + H2O [cytosol] + L-methionine [extracellular space] → ADP [cytosol] + H+ [cytosol] + L-methionine [cytosol] + phosphate [cytosol]. L-methionine transport via ABC system, encoded by (Eggerthella_lenta_DSM11767.CDS.1545_CDS or Eggerthella_lenta_DSM11767.CDS.1545) and unknown gene and (Eggerthella_lenta_DSM11767.CDS.1547 or Eggerthella_lenta_DSM11767.CDS.1547_CDS).
- Menaquinone 8 [cytosol] ⇌ Menaquinone 8 [extracellular space]. Menaquinone Secretion/ Uptake (Menaquinone 8), no gene assigned.
- H+ [extracellular space] + Mn2+ [extracellular space] → H+ [cytosol] + Mn2+ [cytosol]. manganese transport in via proton symport, encoded by Eggerthella_lenta_DSM11767.CDS.3236 or Eggerthella_lenta_DSM11767.CDS.2501 or Eggerthella_lenta_DSM11767.CDS.3236_CDS or Eggerthella_lenta_DSM11767.CDS.2501_CDS.
- Menaquinone 7 [cytosol] → Menaquinone 7 [extracellular space]. Menaquinone 7 secretion, no gene assigned.
- H+ [extracellular space] + m-Tyramine [extracellular space] ⇌ H+ [cytosol] + m-Tyramine [cytosol]. m-tyramine transport in via proton symport reversible, no gene assigned.
- H+ [extracellular space] + Sodium [cytosol] ⇌ H+ [cytosol] + Sodium [extracellular space]. Sodium Proton Antiporter (H:Na Is 1:1), encoded by (Eggerthella_lenta_DSM11767.CDS.1845 or Eggerthella_lenta_DSM11767.CDS.2360_CDS or Eggerthella_lenta_DSM11767.CDS.1845_CDS or Eggerthella_lenta_DSM11767.CDS.2360) or (Eggerthella_lenta_DSM11767.CDS.2728_CDS or Eggerthella_lenta_DSM11767.CDS.1812_CDS or Eggerthella_lenta_DSM11767.CDS.252 or Eggerthella_lenta_DSM11767.CDS.2728 or Eggerthella_lenta_DSM11767.CDS.252_CDS or Eggerthella_lenta_DSM11767.CDS.1812) or (unknown gene and (Eggerthella_lenta_DSM11767.CDS.252_CDS or Eggerthella_lenta_DSM11767.CDS.1812 or Eggerthella_lenta_DSM11767.CDS.2728 or Eggerthella_lenta_DSM11767.CDS.1812_CDS or Eggerthella_lenta_DSM11767.CDS.2728_CDS or Eggerthella_lenta_DSM11767.CDS.252)).
- Ammonium [extracellular space] ⇌ Ammonium [cytosol]. Transport of Ammonium ion (EC 3.2.1.18), no gene assigned.
- NMN [extracellular space] → NMN [cytosol]. NMN permease, no gene assigned.
- H+ [extracellular space] + Nitrite [extracellular space] → H+ [cytosol] + Nitrite [cytosol]. nitrite transport in via proton symport, irreversible, encoded by Eggerthella_lenta_DSM11767.CDS.2772 or Eggerthella_lenta_DSM11767.CDS.2772_CDS.
- H+ [extracellular space] + Nitrate [extracellular space] → H+ [cytosol] + Nitrate [cytosol]. nitrate transport in via proton symport, encoded by Eggerthella_lenta_DSM11767.CDS.2772_CDS or Eggerthella_lenta_DSM11767.CDS.2772.
- O2 [extracellular space] → O2 [cytosol]. O2 transport in via diffusion, no gene assigned.
- H+ [extracellular space] + octadecanoate (n-C18:0) [extracellular space] → H+ [cytosol] + octadecanoate (n-C18:0) [cytosol]. Octadecanoate transport via proton symport, no gene assigned.
- ATP [cytosol] + H2O [cytosol] + Lead [cytosol] → ADP [cytosol] + H+ [cytosol] + Lead [extracellular space] + phosphate [cytosol]. Lead (Pb+2) ABC transporter, encoded by Eggerthella_lenta_DSM11767.CDS.2055_CDS or Eggerthella_lenta_DSM11767.CDS.199_CDS or Eggerthella_lenta_DSM11767.CDS.881 or Eggerthella_lenta_DSM11767.CDS.199 or Eggerthella_lenta_DSM11767.CDS.210_CDS or Eggerthella_lenta_DSM11767.CDS.881_CDS or Eggerthella_lenta_DSM11767.CDS.2055 or Eggerthella_lenta_DSM11767.CDS.210.
- H+ [extracellular space] + L-phenylalanine [extracellular space] ⇌ H+ [cytosol] + L-phenylalanine [cytosol]. L-phenylalanine reversible transport via proton symport, no gene assigned.
- ATP [cytosol] + H2O [cytosol] + phosphate [extracellular space] → ADP [cytosol] + H+ [cytosol] + 2 phosphate [cytosol]. phosphate transport via ABC system (EC 3.6.3.27), encoded by (Eggerthella_lenta_DSM11767.CDS.2561 or Eggerthella_lenta_DSM11767.CDS.2561_CDS) and (Eggerthella_lenta_DSM11767.CDS.2560 or Eggerthella_lenta_DSM11767.CDS.2560_CDS) and (Eggerthella_lenta_DSM11767.CDS.2559 or Eggerthella_lenta_DSM11767.CDS.2559_CDS) and (Eggerthella_lenta_DSM11767.CDS.2558 or Eggerthella_lenta_DSM11767.CDS.2558_CDS).
- H+ [extracellular space] + phosphate [extracellular space] → H+ [cytosol] + phosphate [cytosol]. PIt6b irreversible, encoded by Eggerthella_lenta_DSM11767.CDS.2771 or Eggerthella_lenta_DSM11767.CDS.2265_CDS or Eggerthella_lenta_DSM11767.CDS.2771_CDS or Eggerthella_lenta_DSM11767.CDS.2265.
- 3 Sodium [extracellular space] + phosphate [extracellular space] → 3 Sodium [cytosol] + phosphate [cytosol]. PIt7ir, encoded by Eggerthella_lenta_DSM11767.CDS.585 or Eggerthella_lenta_DSM11767.CDS.585_CDS.
- Sodium [extracellular space] + (R)-Pantothenate [extracellular space] → Sodium [cytosol] + (R)-Pantothenate [cytosol]. Pantothenate sodium symporter, encoded by Eggerthella_lenta_DSM11767.CDS.2684_CDS or Eggerthella_lenta_DSM11767.CDS.2684.
- H+ [cytosol] + Diphosphate [cytosol] → H+ [extracellular space] + Diphosphate [extracellular space]. Diphosphate export via proton symport, encoded by Eggerthella_lenta_DSM11767.CDS.2771 or Eggerthella_lenta_DSM11767.CDS.2265_CDS or Eggerthella_lenta_DSM11767.CDS.2265 or Eggerthella_lenta_DSM11767.CDS.2771_CDS.
- Sodium [extracellular space] + L-proline [extracellular space] ⇌ Sodium [cytosol] + L-proline [cytosol]. proline transporter, encoded by (Eggerthella_lenta_DSM11767.CDS.256_CDS or Eggerthella_lenta_DSM11767.CDS.256) or (Eggerthella_lenta_DSM11767.CDS.1262 or Eggerthella_lenta_DSM11767.CDS.1262_CDS).
- H+ [extracellular space] + Riboflavin [extracellular space] ⇌ H+ [cytosol] + Riboflavin [cytosol]. riboflavin transport in via proton symport reversible, encoded by Eggerthella_lenta_DSM11767.CDS.637 or Eggerthella_lenta_DSM11767.CDS.1885_CDS or Eggerthella_lenta_DSM11767.CDS.637_CDS or Eggerthella_lenta_DSM11767.CDS.1885.
- H+ [extracellular space] + L-serine [extracellular space] ⇌ H+ [cytosol] + L-serine [cytosol]. L-serine reversible transport via proton symport, no gene assigned.
- ATP [cytosol] + H2O [cytosol] + Siroheme [extracellular space] → ADP [cytosol] + H+ [cytosol] + phosphate [cytosol] + Siroheme [cytosol]. Siroheme transport via ABC system, no gene assigned.
- H+ [extracellular space] + sulfate [extracellular space] ⇌ H+ [cytosol] + sulfate [cytosol]. sulfate transport in via proton symport, encoded by Eggerthella_lenta_DSM11767.CDS.177_CDS or Eggerthella_lenta_DSM11767.CDS.177.
- ATP [cytosol] + H2O [cytosol] + Spermidine [extracellular space] → ADP [cytosol] + H+ [cytosol] + phosphate [cytosol] + Spermidine [cytosol]. spermidine transport via ABC system (EC 3.6.3.31), no gene assigned.
- H+ [extracellular space] + Succinate [extracellular space] ⇌ H+ [cytosol] + Succinate [cytosol]. succinate transport via proton symport, no gene assigned.
- H+ [cytosol] + Thiamin [extracellular space] ⇌ H+ [extracellular space] + Thiamin [cytosol]. Thiamine Transport in via Proton Antiport, encoded by Eggerthella_lenta_DSM11767.CDS.2875 or Eggerthella_lenta_DSM11767.CDS.2875_CDS or Eggerthella_lenta_DSM11767.CDS.413 or Eggerthella_lenta_DSM11767.CDS.413_CDS.
- H+ [extracellular space] + L-tryptophan [extracellular space] ⇌ H+ [cytosol] + L-tryptophan [cytosol]. L-tryptophan reversible transport via proton symport, no gene assigned.
- H+ [extracellular space] + L-tyrosine [extracellular space] ⇌ H+ [cytosol] + L-tyrosine [cytosol]. L-tyrosine reversible transport via proton symport, no gene assigned.
- H+ [extracellular space] + uracil [extracellular space] → H+ [cytosol] + uracil [cytosol]. uracil transport in via proton symport, encoded by (Eggerthella_lenta_DSM11767.CDS.2875 or Eggerthella_lenta_DSM11767.CDS.413_CDS or Eggerthella_lenta_DSM11767.CDS.413 or Eggerthella_lenta_DSM11767.CDS.2875_CDS) or (Eggerthella_lenta_DSM11767.CDS.856_CDS or Eggerthella_lenta_DSM11767.CDS.856).
- H+ [extracellular space] + L-valine [extracellular space] ⇌ H+ [cytosol] + L-valine [cytosol]. L-valine reversible transport via proton symport, encoded by Eggerthella_lenta_DSM11767.CDS.147_CDS or Eggerthella_lenta_DSM11767.CDS.147.
- H+ [extracellular space] + Xanthine [extracellular space] → H+ [cytosol] + Xanthine [cytosol]. xanthine transport in via proton symport, encoded by Eggerthella_lenta_DSM11767.CDS.2347 or Eggerthella_lenta_DSM11767.CDS.2347_CDS.
- Chloride [extracellular space] ⇌ Chloride [cytosol]. Major Facilitator(MFS) TCDB:2.A.1.14.6, encoded by Eggerthella_lenta_DSM11767.CDS.1115_CDS or Eggerthella_lenta_DSM11767.CDS.1115.
- ATP [cytosol] + Cu2+ [extracellular space] + H2O [cytosol] → ADP [cytosol] + Cu2+ [cytosol] + H+ [cytosol] + phosphate [cytosol]. Copper transport via ABC system (EC 3.6.3.4), encoded by Eggerthella_lenta_DSM11767.CDS.2055 or Eggerthella_lenta_DSM11767.CDS.210 or Eggerthella_lenta_DSM11767.CDS.210_CDS or Eggerthella_lenta_DSM11767.CDS.199 or Eggerthella_lenta_DSM11767.CDS.881_CDS or Eggerthella_lenta_DSM11767.CDS.2055_CDS or Eggerthella_lenta_DSM11767.CDS.199_CDS or Eggerthella_lenta_DSM11767.CDS.881.
- ATP [cytosol] + Cu2+ [cytosol] + H2O [cytosol] → ADP [cytosol] + Cu2+ [extracellular space] + H+ [cytosol] + phosphate [cytosol]. Copper export via ATPase (EC 3.6.3, 3.6.3.4), encoded by Eggerthella_lenta_DSM11767.CDS.2055 or Eggerthella_lenta_DSM11767.CDS.210 or Eggerthella_lenta_DSM11767.CDS.2055_CDS or Eggerthella_lenta_DSM11767.CDS.881 or Eggerthella_lenta_DSM11767.CDS.199_CDS or Eggerthella_lenta_DSM11767.CDS.199 or Eggerthella_lenta_DSM11767.CDS.210_CDS or Eggerthella_lenta_DSM11767.CDS.881_CDS.
- ATP [cytosol] + H2O [cytosol] + potassium [extracellular space] → ADP [cytosol] + H+ [extracellular space] + potassium [cytosol] + phosphate [cytosol]. H+/K+ Gastric/Non-Gastric P-ATPase And ABC ATPase (EC 3.6.3.10, 3.6.3.12), encoded by (Eggerthella_lenta_DSM11767.CDS.2978 or Eggerthella_lenta_DSM11767.CDS.2978_CDS) or (Eggerthella_lenta_DSM11767.CDS.2977 or Eggerthella_lenta_DSM11767.CDS.2977_CDS) or (Eggerthella_lenta_DSM11767.CDS.2979 or Eggerthella_lenta_DSM11767.CDS.2979_CDS).
- potassium [extracellular space] ⇌ potassium [cytosol]. potassium transport via uniport reversible (facilitated diffusion), no gene assigned.
- H+ [extracellular space] + potassium [cytosol] → H+ [cytosol] + potassium [extracellular space]. potassium proton antiporter irreversible, encoded by (Eggerthella_lenta_DSM11767.CDS.416 or Eggerthella_lenta_DSM11767.CDS.416_CDS) or (Eggerthella_lenta_DSM11767.CDS.1908_CDS or Eggerthella_lenta_DSM11767.CDS.1907 or Eggerthella_lenta_DSM11767.CDS.1907_CDS or Eggerthella_lenta_DSM11767.CDS.1908).
- H+ [extracellular space] + potassium [extracellular space] + Zinc [cytosol] ⇌ H+ [cytosol] + potassium [cytosol] + Zinc [extracellular space]. Zinc transport out via antiport, no gene assigned.
- ATP [cytosol] + H2O [cytosol] + magnesium [extracellular space] → ADP [cytosol] + H+ [cytosol] + magnesium [cytosol] + phosphate [cytosol]. magnesium transport via ABC system (EC 3.6.3.2), no gene assigned.
- magnesium [cytosol] ⇌ magnesium [extracellular space]. magnesium transport in/out via permease (no H+), encoded by Eggerthella_lenta_DSM11767.CDS.1857_CDS or Eggerthella_lenta_DSM11767.CDS.1857.

Subsystem: Transport, extracellular